# RNA processing > organelle machinery > RNA modification > C-to-U RNA editing > PPR-type RNA editing factor activities > RNA editing factor (MEF14)

Organism: Oryza alta
Source: MapMan bin assignment (PLAZA 5.0)

Genes assigned to this bin (2):
- GWHGAZTO064201
- GWHGAZTO012185

Identifier: 16.11.3.3.4.12
Parent bin: RNA processing > organelle machinery > RNA modification > C-to-U RNA editing > PPR-type RNA editing factor activities
